Glycerol degradation via glycerol kinase pathway in Hungatella effluvii

Class: Polyol metabolism. Proteins placed by automatic annotation (unreviewed entries).

Sub-pathway: sn-glycerol 3-phosphate from glycerol
Step 1 of 1: glycerol kinase (EC 2.7.1.30). Genes: glpK (DFR60_104336, A0A2V3Y9E4)
  glycerol + ATP = sn-glycerol 3-phosphate + ADP + H(+) [RHEA:21644]
